EMBL GEMs Streptomyces thermoautotrophicus UBT1: Pentose phosphate pathway
Organism: Streptomyces thermoautotrophicus UBT1
8 reactions and 12 genes.
The model file names no subsystems; reactions are grouped by the subsystem or pathway that their identifiers have in BiGG, VMH, KEGG or MetaCyc, so a group may be only a fragment of its pathway.

- D-Glucose 6-phosphate + NADP+ <-> 6-phospho-D-glucono-1,5-lactone + H+ + NADPH in the cytosol. Glucose 6-phosphate dehydrogenase (EC 1.1.1.49), encoded by WP_079101842.1.
- 6-phospho-D-glucono-1,5-lactone + H2O -> 6-Phospho-D-gluconate + H+ in the cytosol. 6-phosphogluconolactonase (EC 3.1.1.31), encoded by WP_066892540.1.
- 6-Phospho-D-gluconate + NADP+ -> CO2 + NADPH + D-Ribulose 5-phosphate in the cytosol. Phosphogluconate dehydrogenase (EC 1.1.1.44), encoded by WP_066892632.1 or WP_067071525.1 or WP_079101957.1.
- D-Ribulose 5-phosphate <-> D-Xylulose 5-phosphate in the cytosol. Ribulose 5-phosphate 3-epimerase (EC 5.1.3.1), encoded by WP_066886463.1 or WP_067421245.1.
- Alpha-D-Ribose 5-phosphate + D-Xylulose 5-phosphate <-> Glyceraldehyde 3-phosphate + Sedoheptulose 7-phosphate in the cytosol. Transketolase (EC 2.2.1.1), encoded by WP_066885224.1 or WP_066886008.1 or WP_079046366.1.
- Glyceraldehyde 3-phosphate + Sedoheptulose 7-phosphate <-> D-Erythrose 4-phosphate + D-Fructose 6-phosphate in the cytosol. Transaldolase (EC 2.2.1.2), encoded by WP_067069421.1.
- D-Erythrose 4-phosphate + D-Xylulose 5-phosphate <-> D-Fructose 6-phosphate + Glyceraldehyde 3-phosphate in the cytosol. Transketolase (EC 2.2.1.1), encoded by WP_066885224.1 or WP_066886008.1 or WP_079046366.1.
- Alpha-D-Ribose 5-phosphate <-> D-Ribulose 5-phosphate in the cytosol. Ribose-5-phosphate isomerase (EC 5.3.1.6), encoded by WP_066888868.1.

Genes: WP_079101842.1, WP_066892632.1, WP_067071525.1, WP_079101957.1, WP_066892540.1, WP_066886463.1, WP_067421245.1, WP_066888868.1, WP_067069421.1, WP_066885224.1, WP_066886008.1, WP_079046366.1